MapMan bin: Protein homeostasis > autophagy > nucleation complexes > regulatory component VPS30/ATG6
Species: Sorghum bicolor
Database: MapMan bin assignment (PLAZA 5.0)
Identifier: 19.3.2.2
Parent bin: Protein homeostasis > autophagy > nucleation complexes

Genes assigned to this bin (1):
- LOC8079821 (beclin-1-like protein)
